Lysine degradation - Methylobacterium aquaticum
KEGG pathway maqu00310
Organism: Methylobacterium aquaticum (Prokaryotes > Bacteria > Alphaproteobacteria > Methylobacterium)
Genes are placed on KEGG's reference pathway by orthology. The organism may not use every step.
Class: Metabolism > Amino acid metabolism

[Reactions]
  5-Oxopentanoate <=> Glutarate. 5-Oxopentanoate + NAD+ + H2O <=> Glutarate + NADH + H+ (R02401, EC 1.2.1.20). Catalysed by succinate-semialdehyde dehydrogenase / glutarate-semialdehyde dehydrogenase: putA (Maq22A_1p31445), putA (Maq22A_c16260).
  Glutarate => Glutaryl-CoA. Glutarate + Succinyl-CoA <=> Glutaryl-CoA + Succinate (R13035, EC 2.8.3.-). Catalysed by glutaryl-CoA transferase: caiB (Maq22A_1p31075), Maq22A_2p40380.
  Glutaryl-CoA => Crotonoyl-CoA. Glutaryl-CoA + Electron-transferring flavoprotein <=> Crotonoyl-CoA + Reduced electron-transferring flavoprotein + CO2 (R02488, EC 1.3.8.6). Catalysed by glutaryl-CoA dehydrogenase: caiA (Maq22A_c08955).
  Crotonoyl-CoA => (S)-3-Hydroxybutanoyl-CoA. (S)-3-Hydroxybutanoyl-CoA <=> Crotonoyl-CoA + H2O (R03026, EC 4.2.1.17). Catalysed by enoyl-CoA hydratase: caiD (Maq22A_c08630); 3-hydroxyacyl-CoA dehydrogenase / enoyl-CoA hydratase / 3-hydroxybutyryl-CoA epimerase: fadB (Maq22A_c09810).
  (S)-3-Hydroxybutanoyl-CoA <=> Acetoacetyl-CoA. (S)-3-Hydroxybutanoyl-CoA + NAD+ <=> Acetoacetyl-CoA + NADH + H+ (R01975, EC 1.1.1.35). Catalysed by 3-hydroxyacyl-CoA dehydrogenase / enoyl-CoA hydratase / 3-hydroxybutyryl-CoA epimerase: fadB.
  Acetoacetyl-CoA => Acetyl-CoA. 2 Acetyl-CoA <=> CoA + Acetoacetyl-CoA (R00238, EC 2.3.1.9). Catalysed by acetyl-CoA C-acetyltransferase: paaJ (Maq22A_1p33710), paaJ (Maq22A_1p33720), phaA (Maq22A_1p37465), paaJ (Maq22A_2p41955), Maq22A_2p41970, paaJ (Maq22A_c09800), paaJ (Maq22A_c25550).
  L-Pipecolate => (S)-2,3,4,5-Tetrahydropyridine-2-carboxylate. (S)-2,3,4,5-Tetrahydropyridine-2-carboxylate <=> L-Pipecolate (R08414). Catalysed by L-pipecolate oxidase: dadA (Maq22A_c08605).
  L-2-Aminoadipate 6-semialdehyde <=> L-2-Aminoadipate (R13037). Catalysed by L-aminoadipate-semialdehyde dehydrogenase: putA (Maq22A_c10895).
  [Dihydrolipoyllysine-residue succinyltransferase] S-glutaryldihydrolipoyllysine => Glutaryl-CoA. Glutaryl-CoA + Enzyme N6-(dihydrolipoyl)lysine <=> CoA + [Dihydrolipoyllysine-residue succinyltransferase] S-glutaryldihydrolipoyllysine (R02571, EC 2.3.1.61). Catalysed by 2-oxoglutarate dehydrogenase E2 component (dihydrolipoamide succinyltransferase): aceF (Maq22A_c11300).
  Enzyme N6-(dihydrolipoyl)lysine => Enzyme N6-(lipoyl)lysine. Enzyme N6-(dihydrolipoyl)lysine + NAD+ <=> Enzyme N6-(lipoyl)lysine + NADH + H+ (R07618, EC 1.8.1.4). Catalysed by dihydrolipoyl dehydrogenase: lpd (Maq22A_c11290), lpd (Maq22A_c13020), lpd (Maq22A_c16975), lpd (Maq22A_c19030), lpd (Maq22A_c21190).
  L-Lysine <=> (3S)-3,6-Diaminohexanoate (R00461, EC 5.4.3.2). Catalysed by lysine 2,3-aminomutase: kamA (Maq22A_c26075).
  (S)-5-Amino-3-oxohexanoic acid => Acetoacetate + L-3-Aminobutyryl-CoA. (S)-5-Amino-3-oxohexanoic acid + Acetyl-CoA <=> L-3-Aminobutyryl-CoA + Acetoacetate (R10564, EC 2.3.1.247). Catalysed by 3-keto-5-aminohexanoate cleavage enzyme: Maq22A_c00780.
  D-Lysine <=> 6-Amino-2-oxohexanoate. D-Lysine + 2-Oxo acid <=> 6-Amino-2-oxohexanoate + D-Amino acid (R02851, EC 2.6.1.21). Catalysed by D-alanine transaminase: ilvE (Maq22A_1p30695).
  4-Trimethylammoniobutanal => 4-Trimethylammoniobutanoate. 4-Trimethylammoniobutanal + NAD+ + H2O <=> 4-Trimethylammoniobutanoate + NADH + H+ (R03283, EC 1.2.1.3). Catalysed by aldehyde dehydrogenase (NAD+): putA (Maq22A_c12590), putA (Maq22A_c12685), putA (Maq22A_c15750).
